Acetyl-CoA biosynthesis in Spiroplasma chinense

Class: Metabolic intermediate biosynthesis. Proteins placed by automatic annotation (unreviewed entries).

Sub-pathway: acetyl-CoA from acetate
Step 1 of 2: acetate kinase (EC 2.7.2.1). Genes: ackA (SCHIN_v1c10550, A0A5B9Y503)
  acetate + ATP = acetyl phosphate + ADP [RHEA:11352]
